Menaquinone biosynthesis in Fontimonas thermophila

Class: Quinol/quinone metabolism. Proteins placed by automatic annotation (unreviewed entries).

Sub-pathway: menaquinol from 1,4-dihydroxy-2-naphthoate
Step 2 of 2: demethylmenaquinone methyltransferase (EC 2.1.1.163); 2-methoxy-6-polyprenyl-1,4-benzoquinol methylase (EC 2.1.1.201). Genes: ubiE (SAMN04488120_10690, A0A1I2JAD2)
  a 2-demethylmenaquinol + S-adenosyl-L-methionine = a menaquinol + S-adenosyl-L-homocysteine + H(+) [RHEA:42640]
  a 2-methoxy-6-(all-trans-polyprenyl)benzene-1,4-diol + S-adenosyl-L-methionine = a 5-methoxy-2-methyl-3-(all-trans-polyprenyl)benzene-1,4-diol + S-adenosyl-L-homocysteine + H(+) [RHEA:28286]
